Path2Models BMID000000142791: Citrate cycle (TCA cycle)
Organism: Natrinema sp. (strain J7-2)
25 reactions and 30 genes.
The model assigns no subsystems; reactions are grouped by the KEGG pathway of their KEGG reaction, so a group may be only a fragment of its pathway. Arrows are two-way because the pipeline did not curate directions.

reaction | equation | compartment | EC | gene rule | PMID
MNXR5404_i: oxalosuccinate carboxy-lyase (2-oxoglutarate-forming) | H(+) + oxalatosuccinate(3-) ⇌ CO(2) + 2-oxoglutarate | intracellular | 1.1.1.41, 1.1.1.42, 4.1.1.- | NJ7G_4208 | -
MNXR3972_i: 2-oxoglutarate:ferredoxin oxidoreductase (decarboxylating) | 2 H(+) + CO(2) + 2 reduced ferredoxin + succinyl-CoA(5-) ⇌ CoA + 2 oxidized ferredoxin + 2-oxoglutarate | intracellular | 1.2.7.3 | NJ7G_1208 or NJ7G_1209 or NJ7G_3606 or NJ7G_3607 or NJ7G_0008 or NJ7G_0841 | -
MNXR31728_i: Isocitrate:NAD+ oxidoreductase (decarboxylating) | NAD(+) + isocitrate(3-) ⇌ NADH(2-) + CO(2) + 2-oxoglutarate | intracellular | 1.1.1.286, 1.1.1.41 | NJ7G_4208 | -
MNXR59171_i: R00621 | 2 H(+) + 2-oxoglutarate + Thiamine diphosphate ⇌ CO(2) + 3-Carboxy-1-hydroxypropyl-ThPP | intracellular | 1.2.4.2 | NJ7G_0008 or NJ7G_0841 or NJ7G_1208 or NJ7G_1209 or NJ7G_3606 or NJ7G_3607 | -
MNXR59473_i: R03316 | [Dihydrolipoyllysine-residue succinyltransferase] S-succinyldihydrolipoyllysine + Thiamine diphosphate ⇌ 3-Carboxy-1-hydroxypropyl-ThPP + Enzyme N6-(lipoyl)lysine | intracellular | 1.2.4.2 | NJ7G_0008 or NJ7G_0841 or NJ7G_1208 or NJ7G_1209 or NJ7G_3606 or NJ7G_3607 | -
MNXR59470_i: R03270 | H(+) + [Dihydrolipoyllysine-residue acetyltransferase] S-acetyldihydrolipoyllysine + Thiamine diphosphate ⇌ 2-Hydroxyethyl-ThPP + Enzyme N6-(lipoyl)lysine | intracellular | 1.2.4.1 | NJ7G_0035 or NJ7G_0036 or NJ7G_0008 or NJ7G_0034 or NJ7G_0841 | -
MNXR59103_i: pyruvate:thiamin diphosphate acetaldehydetransferase (decarboxylating) | H(+) + H(+) + pyruvate + Thiamine diphosphate ⇌ CO(2) + 2-Hydroxyethyl-ThPP | intracellular | 1.2.4.1, 2.2.1.6, 4.1.1.1 | NJ7G_0035 or NJ7G_0036 or NJ7G_1744 or NJ7G_1745 or NJ7G_1949 or NJ7G_2312 or NJ7G_0008 or NJ7G_0034 or NJ7G_0841 | -
MNXR4383_i: ATP:oxaloacetate carboxy-lyase (transphosphorylating;phosphoenolpyruvate-forming) | CO(2) + ADP + phosphoenolpyruvate ⇌ ATP + oxaloacetate | intracellular | 4.1.1.49 | NJ7G_3047 or NJ7G_1274 | -
MNXR1298_i: acetyl-CoA:oxaloacetate C-acetyltransferase (thioester-hydrolysing) | H2O + acetyl-CoA(4-) + oxaloacetate ⇌ H(+) + CoA + citrate | intracellular | 2.3.3.1, 2.3.3.3, 4.1.3.7 | NJ7G_2202 or NJ7G_2889 or NJ7G_1886 or NJ7G_3289 | -
MNXR443_i: citrate hydro-lyase (cis-aconitate-forming) | H2O + cis-aconitate(3-) ⇌ citrate | intracellular | 4.2.1.3, 4.2.1.4 | NJ7G_2552 | -
MNXR389_i: acetyl-CoA:oxaloacetate C-acetyltransferase [(pro-S)-carboxymethyl-forming, ADP-phosphorylating] | CoA + citrate + ATP ⇌ acetyl-CoA(4-) + oxaloacetate + ADP + phosphate | intracellular | 2.3.3.8, 4.1.3.6 | NJ7G_2202 or NJ7G_2889 or NJ7G_1886 or NJ7G_3289 | -
MNXR15075_i: acetyl-CoA:enzyme N6-(dihydrolipoyl)lysine S-acetyltransferase | dihydrolipoylprotein + acetyl-CoA(4-) ⇌ CoA + [Dihydrolipoyllysine-residue acetyltransferase] S-acetyldihydrolipoyllysine | intracellular | 2.3.1.12 | NJ7G_0034 or NJ7G_0008 or NJ7G_0035 or NJ7G_0036 or NJ7G_0841 | -
MNXR56605_i: pyruvate:ferredoxin 2-oxidoreductase (CoA-acetylating) | H(+) + CO(2) + reduced ferredoxin + acetyl-CoA(4-) ⇌ CoA + oxidized ferredoxin + pyruvate | intracellular | 1.2.7.-, 1.2.7.1 | NJ7G_0008 or NJ7G_0034 or NJ7G_0035 or NJ7G_0036 or NJ7G_0841 | -
MNXR3464_i: (S)-malate:NAD+ oxidoreductase | H(+) + NADH(2-) + oxaloacetate ⇌ NAD(+) + (S)-malate | intracellular | 1.1.1.299, 1.1.1.37, 1.1.1.38 | NJ7G_0417 | -
MNXR2338_i: (S)-malate hydro-lyase (fumarate-forming) | H2O + fumarate(2-) ⇌ (S)-malate | intracellular | 4.2.1.2 | NJ7G_2994 | -
MNXR60456_i: enzyme N6-(dihydrolipoyl)lysine:NAD+ oxidoreductase | H(+) + NADH(2-) + Enzyme N6-(lipoyl)lysine ⇌ dihydrolipoylprotein + NAD(+) | intracellular | 1.8.1.4 | NJ7G_0008 or NJ7G_0841 or NJ7G_1208 or NJ7G_1209 or NJ7G_3606 or NJ7G_3607 or NJ7G_0034 or NJ7G_0035 or NJ7G_0036 | -
MNXR15076_i: succinyl-CoA:enzyme N6-(dihydrolipoyl)lysine S-succinyltransferase | dihydrolipoylprotein + succinyl-CoA(5-) ⇌ CoA + [Dihydrolipoyllysine-residue succinyltransferase] S-succinyldihydrolipoyllysine | intracellular | 2.3.1.61 | NJ7G_0008 or NJ7G_0841 or NJ7G_1208 or NJ7G_1209 or NJ7G_3606 or NJ7G_3607 | -
MNXR55831_i: GTP:oxaloacetate carboxy-lyase (adding GTP;phosphoenolpyruvate-forming) | H(+) + oxaloacetate + GTP ⇌ CO(2) + GDP(2-) + phosphoenolpyruvate | intracellular | 4.1.1.32 | NJ7G_1274 or NJ7G_3047 | -
MNXR57656_i: ITP:oxaloacetate carboxy-lyase (adding ITP; phosphoenolpyruvate-forming) | H(+) + CO(2) + phosphoenolpyruvate + IDP ⇌ ITP(3-) + oxaloacetate | intracellular | 4.1.1.32, 4.1.1.49 | NJ7G_1274 or NJ7G_3047 | -
MNXR59181_i: Succinate:CoA ligase (IDP-forming) | H(+) + phosphate + IDP + succinyl-CoA(5-) ⇌ CoA + succinate(2-) + ITP(3-) | intracellular | 6.2.1.4 | NJ7G_0822 or NJ7G_0823 | -
MNXR4958_i: Succinate:CoA ligase (ADP-forming) | ADP + phosphate + succinyl-CoA(5-) ⇌ CoA + succinate(2-) + ATP | intracellular | 6.2.1.4, 6.2.1.5 | NJ7G_0822 or NJ7G_0823 | -
MNXR55927_i: Succinate:CoA ligase (GDP-forming) | H(+) + CoA + succinate(2-) + GTP ⇌ GDP(2-) + phosphate + succinyl-CoA(5-) | intracellular | 6.2.1.4 | NJ7G_0822 or NJ7G_0823 | -
MNXR35686_i: Succinate:ubiquinone oxidoreductase | succinate(2-) + Ubiquinone ⇌ Ubiquinol + fumarate(2-) | intracellular | 1.3.5.1 | NJ7G_3493 or NJ7G_3504 or NJ7G_3505 or NJ7G_3506 or NJ7G_3507 | -
MNXR35657_i: Isocitrate:NADP+ oxidoreductase | H(+) + oxalatosuccinate(3-) + NADPH ⇌ NADP(+) + isocitrate(3-) | intracellular | 1.1.1.42 | NJ7G_4208 | -
MNXR30609_i: isocitrate hydro-lyase (cis-aconitate-forming) | H2O + cis-aconitate(3-) ⇌ isocitrate(3-) | intracellular | 4.2.1.3 | NJ7G_2552 | -

Genes: NJ7G_0035, NJ7G_0036, NJ7G_1744, NJ7G_1745, NJ7G_1949, NJ7G_2312, NJ7G_0008, NJ7G_0034, NJ7G_0841, NJ7G_1208, NJ7G_1209, NJ7G_3606, NJ7G_3607, NJ7G_3047, NJ7G_1274, NJ7G_0822, NJ7G_0823, NJ7G_4208, NJ7G_2994, NJ7G_2552, NJ7G_2202, NJ7G_2889, NJ7G_1886, NJ7G_3289, NJ7G_0417, NJ7G_3493, NJ7G_3504, NJ7G_3505, NJ7G_3506, NJ7G_3507